Pathway: Non-homologous end-joining - Blastococcus sp. PRF04-17
KEGG pathway blap03450
Organism: Blastococcus sp. PRF04-17 (Prokaryotes > Bacteria > Actinomycetota > Blastococcus)
The steps and any description are KEGG's general ones. This genome's genes are matched to them by orthology.
Class: Genetic Information Processing > Replication and repair

Genes
  MVA48_01910: Ku protein [K10979]
  ligD (MVA48_01915): non-homologous end-joining DNA ligase [K01971; EC 6.5.1.1]
  ligD (MVA48_01920): non-homologous end-joining DNA ligase [K01971; EC 6.5.1.1]
